Organism: Tilletiaria anomala UBC 951. Proteins placed by automatic annotation (unreviewed entries).

Other members. Genes: K437DRAFT_223695 (A0A066VX37)

Pathway: S-adenosylmethioninamine biosynthesis (amine and polyamine biosynthesis) in Tilletiaria anomala UBC 951.
